MapMan bin: Cellular respiration > oxidative phosphorylation > NADH dehydrogenase complex > module P (proton translocation)
Species: Capsicum annuum
Database: MapMan bin assignment (PLAZA 5.0)
Identifier: 2.4.1.3
Parent bin: Cellular respiration > oxidative phosphorylation > NADH dehydrogenase complex
Child terms with annotated genes: Cellular respiration > oxidative phosphorylation > NADH dehydrogenase complex > module P (proton translocation) > component ND3/NQO7 (1); Cellular respiration > oxidative phosphorylation > NADH dehydrogenase complex > module P (proton translocation) > component ND4L/NQO11 (2); Cellular respiration > oxidative phosphorylation > NADH dehydrogenase complex > module P (proton translocation) > component ND6/NQO10 (1)

Cellular respiration > oxidative phosphorylation > NADH dehydrogenase complex > module P (proton translocation) > component ND3/NQO7 (1):
- CAN.G266.7

Cellular respiration > oxidative phosphorylation > NADH dehydrogenase complex > module P (proton translocation) > component ND4L/NQO11 (2):
CAN.G2446.2 CAN.G2792.2

Cellular respiration > oxidative phosphorylation > NADH dehydrogenase complex > module P (proton translocation) > component ND6/NQO10 (1):
- CAN.G1.11
